soybean saponin I biosynthesis

Organism: Arabidopsis thaliana
Source: AraCyc 15.0
This pathway was predicted computationally in this organism.

Reaction steps:
1. (3S)-2,3-epoxy-2,3-dihydrosqualene => β-amyrin (EC 5.4.99.39; RXN-7570)
   enzyme: beta-amyrin synthase, encoded by AT1G78950.1; evidence: experimental, PMID 18977664
   enzyme: β-amyrin synthase, encoded by LUP2 (AT1G78960.1); evidence: experimental, PMID 11247608, 9883589
   enzyme: lupeol synthase, encoded by AT1G78500.1; evidence: author statement, experimental, PMID 11247608, 17263431
   enzyme: β-amyrin synthase, encoded by LUP1 (AT1G78970.2); evidence: experimental, PMID 10930257
   enzyme: β-amyrin synthase, encoded by AT1G78970.1, AT1G78950.2, AT1G78480.1, AT1G66960.2; evidence: computational
   enzyme: beta-amyrin synthase, encoded by AT1G78955.1; evidence: experimental, PMID 9746369, 10848960
2. β-amyrin + a reduced electron acceptor + oxygen => 24-hydroxy-β-amyrin + an oxidized electron acceptor + H2O (EC 1.14.99.43; RXN-8082)
   no enzyme is linked to this step in the database
3. H+ + 24-hydroxy-β-amyrin + NADPH + oxygen => soyasapogenol B + NADP+ + H2O (EC 1.14.13; RXN-8085)
   no enzyme is linked to this step in the database
4. H+ + β-amyrin + NADPH + oxygen => sophoradiol + NADP+ + H2O (EC 1.14.13; RXN-8083)
   no enzyme is linked to this step in the database
   follows step 1
5. sophoradiol + a reduced electron acceptor + oxygen => soyasapogenol B + an oxidized electron acceptor + H2O (EC 1.14.99.43; RXN-8084)
   no enzyme is linked to this step in the database
6. UDP-α-D-glucuronate + soyasapogenol B => H+ + UDP + soyasapogenol B-3-O-β-glucuronide (EC 2.4.1.262; RXN-8086)
   no enzyme is linked to this step in the database
   follows step 3
7. UDP-α-D-galactose + soyasapogenol B-3-O-β-glucuronide => H+ + UDP + soyasaponin III (EC 2.4.1.272; RXN-12319)
   no enzyme is linked to this step in the database
8. UDP-β-L-rhamnose + soyasaponin III => H+ + UDP + soyasaponin I (EC 2.4.1.273; RXN-12320)
   enzyme: soyasaponin III rhamnosyltransferase, encoded by AT5G49690.1, AT5G65550.1, AT2G22590.1; evidence: computational

Genes (10): BAS, LUP2, AT1G78500, LUP1, AT1G78480, LUP5, CAMS1, AT5G49690, AT5G65550, AT2G22590

Identifier: PWY-5203
Pathway class: Triterpenoid Biosynthesis
Linked pathways: (3S)-2,3-epoxy-2,3-dihydrosqualene -> α-amyrin biosynthesis -> lupeol biosynthesis -> epoxysqualene biosynthesis
Evidence: computational

Summary:
Supporting evidence for this pathway in Arabidopsis thaliana col: Enzyme(s) that catalyzes one or more of the key reactions in this pathway were predicted in Arabidopsis thaliana col. 

Summary from MetaCyc:

General Background

Saponins are glycosides of triterpenoid (this pathway) or steroidal aglycones (see plant sterol biosynthesis) with a varying number of sugar side chains. Saponins are especially enriched in plant epidermal cells forming a protective surfactant that forms a soapy froth when mixed with water [PMID 12188349]. Found among a wide variety of plants legumes constitute a major source of saponins [PMID 12644640]. The saponins isolated from soybean and other legumes, also referred to as soyasaponins, are derived from triterpenoid aglycones such as soyasapogenol A, B, E, medicagenic acid, hederagenin and bayogenin which have been identified through metabolic profiling [PMID 11830145].

Saponins possess a number of biological activities that have been intensively investigated over the last few decades. Extracts of plants rich on saponins have been demonstrated to have allelopathic, antiflammatory, hemolytic, cholesterol lowering [PMID 10540988] and anticancer properties [PMID 15134504] but are also known to reduce the digestibility in ruminants [PMID 8726748, 10552705] and to be generally toxic to cold blooded animals and insects.

The diversity in conjugation of saponins increases the biological activity of those compounds compared to their aglycone (sapogenin) complements [PMID 11344312]. In addition, saponin has been successfully tested as a cleaning agent for remediation of heavy metal contaminated soils [PMID 12365835]. However, the physiological significance of saponins in plants remains poorly understood and requires further research.

About This Pathway

The first committed step in the biosynthesis of triterpenoid saponins is the cyclization of 2,3-oxidosqualene, a common intermediate in the biosynthesis of terpenoids that marks both a branching point for phytosterols and triterpenoid biosyntheses [PMID 11510484] and primary (sterols) and secondary (triterpenoids) metabolism [PMID 9746369]. The reaction is carried out by a specific oxidosqualene cyclase (OSC), i.e. β-amyrin synthase (bAS) that catalyzes the formation of β-amyrin and is inducible upon treatment with methyljasmonate [PMID 12721381]. β-amyrin is the central compound that represents another branch point in the saponin biosynthesis and can be converted into at least five different triterpenoid aglycones in legumes [PMID 12492844].The cyclization of 2,3-oxidosqualene can generate more than 80 different skeleton types leading to tetra- and pentacyclic compounds via multiple (8-10) asymmetric centres in one single enzymatic step [PMID 14751299]. That clearly indicates the high stereospecificity of the enzyme involved in a series of intermediate reactions which mechanism has been thoroughly investigated [PMID 9746369].

The further decoration of β-amyrin towards the synthesis of soyasaponins involves hydroxylation and glycosylation reactions. In analogy to a series of similar oxidative reactions involved in the biosynthesis of brassinosteroids (brassinosteroid biosynthesis I, brassinosteroid biosynthesis II) the involvement of cytochrome P450 dependent monooxygenases have been expected for the formation of soysaponin [PMID 12644640] [PMID 14751299]. Just recently the characterization of a 24-hydroxylase being able to hydroxylate both β-amyrin to form olean-12-ene-3beta,24-diol and sophoradiol to generate soyasapogenol B has been reported [PMID 16478469]. The other steps of the pathway (C-22-hydroxylation) leading to soyasapogenol and/or relevant intermediates are also anticipated to be carried out by cytochrome P450's.

The remaining reaction of the pathway concerns the attachment of glycosidic residues to the sapogenin, leading to the formation of a saponin. The first step is the attachemnt of β-glucuronate, resulting in soyasapogenol B-3-O-β-glucuronide, which is catalyzed by soyasapogenol glucuronosyltransferase (UGASGT). This is followed by attachment of β-galactose and L-rhamnose, forming soyasaponin I [PMID 20350545].
